Organism: Quercus lobata
Source: MapMan bin assignment (PLAZA 5.0)

Genes assigned to this bin (2):
- LOC115974963 (DEAD-box ATP-dependent RNA helicase 56)
- QL05p028530

MapMan bin: RNA processing > pre-mRNA splicing > spliceosome assembly and disassembly > RNA helicase activities > RNA helicase (Sub2)
Identifier: 16.2.7.1.1
Parent bin: RNA processing > pre-mRNA splicing > spliceosome assembly and disassembly > RNA helicase activities
